Pathway: Valine, leucine and isoleucine degradation - Coxiella mudrowiae
KEGG pathway cey00280
Organism: Coxiella mudrowiae (Prokaryotes > Bacteria > other Gammaproteobacteria > Coxiella)
The steps and any description are KEGG's general ones. This genome's genes are matched to them by orthology.
Class: Metabolism > Amino acid metabolism

[Leucine degradation, leucine => acetoacetate + acetyl-CoA (module M00036, partly present)]
(1) L-Leucine <=> 4-Methyl-2-oxopentanoate. Reaction R01090. No gene is listed for this step.
(2) 4-Methyl-2-oxopentanoate + Enzyme N6-(lipoyl)lysine => [Dihydrolipoyllysine-residue (2-methylpropanoyl)transferase] S-(3-methylbutanoyl)dihydrolipoyllysine. 4-Methyl-2-oxopentanoate + Thiamin diphosphate <=> 3-Methyl-1-hydroxybutyl-ThPP + CO2 (R07601, EC 1.2.4.4). Catalysed by 2-oxoisovalerate dehydrogenase E1 component subunit alpha: CleRT_04430, CleRT_05870; 2-oxoisovalerate dehydrogenase E1 component subunit beta: CleRT_04420, CleRT_05860. Then: 3-Methyl-1-hydroxybutyl-ThPP + Enzyme N6-(lipoyl)lysine <=> [Dihydrolipoyllysine-residue (2-methylpropanoyl)transferase] S-(3-methylbutanoyl)dihydrolipoyllysine + Thiamin diphosphate (R07602, EC 1.2.4.4). Catalysed by 2-oxoisovalerate dehydrogenase E1 component subunit alpha: CleRT_04430, CleRT_05870; 2-oxoisovalerate dehydrogenase E1 component subunit beta: CleRT_04420, CleRT_05860.
(3) [Dihydrolipoyllysine-residue (2-methylpropanoyl)transferase] S-(3-methylbutanoyl)dihydrolipoyllysine => 3-Methylbutanoyl-CoA + Enzyme N6-(dihydrolipoyl)lysine. 3-Methylbutanoyl-CoA + Enzyme N6-(dihydrolipoyl)lysine <=> CoA + [Dihydrolipoyllysine-residue (2-methylpropanoyl)transferase] S-(3-methylbutanoyl)dihydrolipoyllysine (R04097, EC 2.3.1.168). Catalysed by 2-oxoisovalerate dehydrogenase E2 component (dihydrolipoyl transacylase): pdhC (CleRT_04410), pdhC (CleRT_05850).
(4) Enzyme N6-(dihydrolipoyl)lysine => Enzyme N6-(lipoyl)lysine. Enzyme N6-(dihydrolipoyl)lysine + NAD+ <=> Enzyme N6-(lipoyl)lysine + NADH + H+ (R07618, EC 1.8.1.4). Catalysed by dihydrolipoyl dehydrogenase: lpdA (CleRT_12140).
(5) From the product of step 3: 3-Methylbutanoyl-CoA => 3-Methylcrotonyl-CoA. 3-Methylbutanoyl-CoA + FAD <=> 3-Methylcrotonyl-CoA + FADH2 (R04095, EC 1.3.8.4). Catalysed by isovaleryl-CoA dehydrogenase: CleRT_09710.
(6) 3-Methylcrotonyl-CoA => 3-Methylglutaconyl-CoA. ATP + 3-Methylcrotonyl-CoA + HCO3- <=> ADP + Orthophosphate + 3-Methylglutaconyl-CoA (R04138, EC 6.4.1.4). Catalysed by 3-methylcrotonyl-CoA carboxylase beta subunit: CleRT_09730.
(7) 3-Methylglutaconyl-CoA <=> (S)-3-Hydroxy-3-methylglutaryl-CoA. (S)-3-Hydroxy-3-methylglutaryl-CoA <=> 3-Methylglutaconyl-CoA + H2O (R02085, EC 4.2.1.18). Catalysed by methylglutaconyl-CoA hydratase: CleRT_09740.
(8) (S)-3-Hydroxy-3-methylglutaryl-CoA => Acetoacetate. (S)-3-Hydroxy-3-methylglutaryl-CoA <=> Acetyl-CoA + Acetoacetate (R01360, EC 4.1.3.4). Catalysed by hydroxymethylglutaryl-CoA lyase: leuA (CleRT_07420).

[Further reactions]
  L-Leucine <=> 4-Methyl-2-oxopentanoate. L-Leucine + H2O + NAD+ <=> 4-Methyl-2-oxopentanoate + Ammonia + NADH + H+ (R01088, EC 1.4.1.9). Catalysed by leucine dehydrogenase: CleRT_04440, CleRT_05880.
  3-Methyl-2-oxobutanoic acid + Thiamin diphosphate => 2-Methyl-1-hydroxypropyl-ThPP. 3-Methyl-2-oxobutanoic acid + Thiamin diphosphate <=> 2-Methyl-1-hydroxypropyl-ThPP + CO2 (R07599, EC 1.2.4.4). Catalysed by 2-oxoisovalerate dehydrogenase E1 component subunit alpha: CleRT_04430, CleRT_05870; 2-oxoisovalerate dehydrogenase E1 component subunit beta: CleRT_04420, CleRT_05860.
  2-Methyl-1-hydroxypropyl-ThPP + Enzyme N6-(lipoyl)lysine <=> [Dihydrolipoyllysine-residue (2-methylpropanoyl)transferase] S-(2-methylpropanoyl)dihydrolipoyllysine + Thiamin diphosphate (R07600, EC 1.2.4.4). Catalysed by 2-oxoisovalerate dehydrogenase E1 component subunit alpha: CleRT_04430, CleRT_05870; 2-oxoisovalerate dehydrogenase E1 component subunit beta: CleRT_04420, CleRT_05860.
  (S)-3-Methyl-2-oxopentanoic acid + Thiamin diphosphate => 2-Methyl-1-hydroxybutyl-ThPP. (S)-3-Methyl-2-oxopentanoic acid + Thiamin diphosphate <=> 2-Methyl-1-hydroxybutyl-ThPP + CO2 (R07603, EC 1.2.4.4). Catalysed by 2-oxoisovalerate dehydrogenase E1 component subunit alpha: CleRT_04430, CleRT_05870; 2-oxoisovalerate dehydrogenase E1 component subunit beta: CleRT_04420, CleRT_05860.
  Enzyme N6-(lipoyl)lysine + 2-Methyl-1-hydroxybutyl-ThPP => [Dihydrolipoyllysine-residue (2-methylpropanoyl)transferase] S-(2-methylbutanoyl)dihydrolipoyllysine + Thiamin diphosphate. 2-Methyl-1-hydroxybutyl-ThPP + Enzyme N6-(lipoyl)lysine <=> [Dihydrolipoyllysine-residue (2-methylpropanoyl)transferase] S-(2-methylbutanoyl)dihydrolipoyllysine + Thiamin diphosphate (R07604, EC 1.2.4.4). Catalysed by 2-oxoisovalerate dehydrogenase E1 component subunit alpha: CleRT_04430, CleRT_05870; 2-oxoisovalerate dehydrogenase E1 component subunit beta: CleRT_04420, CleRT_05860.
  [Dihydrolipoyllysine-residue (2-methylpropanoyl)transferase] S-(2-methylbutanoyl)dihydrolipoyllysine => (S)-2-Methylbutanoyl-CoA + Enzyme N6-(dihydrolipoyl)lysine. (S)-2-Methylbutanoyl-CoA + Enzyme N6-(dihydrolipoyl)lysine <=> CoA + [Dihydrolipoyllysine-residue (2-methylpropanoyl)transferase] S-(2-methylbutanoyl)dihydrolipoyllysine (R03174, EC 2.3.1.168). Catalysed by 2-oxoisovalerate dehydrogenase E2 component (dihydrolipoyl transacylase): pdhC.
  [Dihydrolipoyllysine-residue (2-methylpropanoyl)transferase] S-(2-methylpropanoyl)dihydrolipoyllysine => 2-Methylpropanoyl-CoA + Enzyme N6-(dihydrolipoyl)lysine. 2-Methylpropanoyl-CoA + Enzyme N6-(dihydrolipoyl)lysine <=> CoA + [Dihydrolipoyllysine-residue (2-methylpropanoyl)transferase] S-(2-methylpropanoyl)dihydrolipoyllysine (R02662, EC 2.3.1.168). Catalysed by 2-oxoisovalerate dehydrogenase E2 component (dihydrolipoyl transacylase): pdhC.
  L-Valine <=> 3-Methyl-2-oxobutanoic acid. L-Valine + H2O + NAD+ <=> 3-Methyl-2-oxobutanoic acid + Ammonia + NADH + H+ (R01434, EC 1.4.1.9). Catalysed by leucine dehydrogenase: CleRT_04440, CleRT_05880.
